Lipid metabolism
Micromonas commoda, MapMan bin assignment (PLAZA 5.0)

Identifier: 5
Child terms with annotated genes: Lipid metabolism > fatty acid biosynthesis (35); Lipid metabolism > glycerolipid biosynthesis (31); Lipid metabolism > galactolipid and sulfolipid biosynthesis (7); Lipid metabolism > sphingolipid biosynthesis (8); Lipid metabolism > phytosterol biosynthesis (9); Lipid metabolism > lipid A biosynthesis (2); Lipid metabolism > lipid degradation (19); Lipid metabolism > lipid trafficking (9); Lipid metabolism > lipid droplet-associated activities (2)

Lipid metabolism > fatty acid biosynthesis (35):
MCO01G696, MCO15G355, MCO16G287, MCO03G195, MCO01G413, MCO13G293, MCO05G612, MCO16G123, MCO06G185, MCO14G012, MCO16G529, MCO04G051, MCO01G438, MCO01G697, MCO15G682, MCO03G154, MCO06G131, MCO09G456, MCO10G406, MCO11G889, MCO09G650, MCO03G093, MCO16G180, MCO01G101, MCO04G170,
MCO13G022, MCO07G401, MCO09G314, MCO05G746, MCO01G310, MCO13G217, MCO15G166, MCO03G592, MCO05G373, MCO12G003

Lipid metabolism > glycerolipid biosynthesis (31):
- MCO09G022
- MCO16G304
- MCO15G358
- MCO07G292
- MCO01G541
- MCO03G003
- MCO07G365
- MCO05G009
- MCO16G670
- MCO11G046
- MCO05G688
- MCO02G069
- MCO16G371
- MCO03G330
- MCO03G317
- MCO05G319
- MCO12G236
- MCO13G556
- MCO12G391
- MCO13G392
- MCO04G225
- MCO08G266
- MCO05G004
- MCO05G479
- MCO09G041
- MCO02G158
- MCO11G348
- MCO09G760
- MCO14G310
- MCO15G090
- MCO11G793

Lipid metabolism > galactolipid and sulfolipid biosynthesis (7):
- MCO01G742
- MCO02G355
- MCO05G015
- MCO07G378
- MCO11G593
- MCO15G376
- MCO15G461

Lipid metabolism > sphingolipid biosynthesis (8):
- MCO01G405
- MCO02G294
- MCO04G319
- MCO05G489
- MCO08G188
- MCO09G764
- MCO12G268
- MCO16G537

Lipid metabolism > phytosterol biosynthesis (9):
- MCO01G252
- MCO02G285
- MCO03G530
- MCO04G359
- MCO05G688
- MCO07G040
- MCO11G332
- MCO11G703
- MCO14G043

Lipid metabolism > lipid A biosynthesis (2):
MCO09G291 MCO05G527

Lipid metabolism > lipid degradation (19):
MCO11G628 MCO15G554 MCO16G042 MCO01G237 MCO02G216 MCO09G285 MCO11G494 MCO14G159 MCO02G283 MCO15G175 MCO05G529 MCO11G227 MCO09G056 MCO09G146 MCO02G016 MCO07G720 MCO01G158 MCO01G041 MCO11G884

Lipid metabolism > lipid trafficking (9):
- MCO06G254
- MCO11G307
- MCO05G192
- MCO07G748
- MCO09G750
- MCO01G348
- MCO01G380
- MCO07G431
- MCO14G238

Lipid metabolism > lipid droplet-associated activities (2):
- MCO04G030
- MCO10G299
